Organism: Lupinus albus
Source: MapMan bin assignment (PLAZA 5.0)

Genes assigned to this bin (1):
- Lalb_Chr07g0188361

MapMan bin: Redox homeostasis > thiol-based redox regulation > thioredoxin activities > O-type thioredoxin
Identifier: 10.4.3.3
Parent bin: Redox homeostasis > thiol-based redox regulation > thioredoxin activities
